Lactobacillus jensenii 188_F1_4

Carbohydrate-active enzymes of this genome, by CAZy family (locus or protein name [GenBank protein]).
Taxonomy ID: 109790
Lineage: cellular organisms; Bacteria; Bacillati; Bacillota; Bacilli; Lactobacillales; Lactobacillaceae; Lactobacillus
Glycoside Hydrolases (GH) in 26 proteins; GlycosylTransferases (GT) in 21 proteins; Carbohydrate Esterases (CE) in 1 proteins; Carbohydrate-Binding Modules (CBM) in 2 proteins

GH1
  ABZU04_01820 (LacG) [XCS34897.1]
  ABZU04_07205 [XCS34326.1]
  ABZU04_01590 [XCS34852.1]
  ABZU04_02545 [XCS35037.1]
  ABZU04_06175 [XCS34136.1]
GH4
  ABZU04_07240 [XCS34333.1]
GH8
  ABZU04_04560 [XCS33840.1]
GH13
  ABZU04_05765 [XCS34060.1]
  ABZU04_08285 (GtfA) [XCS34521.1]
  ABZU04_05740 [XCS34056.1]
  ABZU04_05530 (TreC) [XCS34021.1]
GH25
  ABZU04_03750 [XCS35266.1]
  ABZU04_00680 [XCS34679.1]
GH31
  ABZU04_07185 [XCS34322.1]
GH32
  ABZU04_06515 [XCS34194.1]
  ABZU04_06835 [XCS34257.1]
  ABZU04_02810 [XCS35087.1]
GH65
  ABZU04_05755 [XCS35360.1]
GH73
  ABZU04_05585 [XCS34030.1]
  ABZU04_07940 [XCS34454.1]
GH78
  ABZU04_02555 [XCS35039.1]
GH140
  ABZU04_02590 (fragment) [XCS35046.1]
GH170
  ABZU04_07380 [XCS34359.1]
GH185
  ABZU04_01835 [XCS34900.1]
GHnc
  ABZU04_06660 [XCS34222.1]
GT2
  ABZU04_01435 [XCS34822.1]
  ABZU04_03860 [XCS35288.1]
  ABZU04_04715 [XCS33869.1]
  ABZU04_07130 [XCS35369.1]
  ABZU04_07885 [XCS34444.1]
  ABZU04_01415 [XCS34818.1]
  ABZU04_04555 [XCS33839.1]
  ABZU04_02495 [XCS35027.1]
GT4
  ABZU04_01430 [XCS34821.1]
  ABZU04_00080 [XCS34566.1]
  ABZU04_00075 [XCS34565.1]
  ABZU04_01410 [XCS34817.1]
  ABZU04_07880 [XCS34443.1]
GT26
  ABZU04_07875 [XCS34442.1]
GT32
  ABZU04_07890 [XCS34445.1]
GT51
  ABZU04_02130 [XCS34956.1]
  ABZU04_08435 [XCS34548.1]
GT111
  ABZU04_01405 [XCS35343.1]
GT119
  ABZU04_00790 [XCS34699.1]
  ABZU04_01065 [XCS34752.1]
GT127
  ABZU04_01420 [XCS34819.1]
CE9
  ABZU04_07190 (NagA) [XCS34323.1]
CBM34+GH13
  ABZU04_05760 [XCS34059.1]
CBM50
  ABZU04_01310 [XCS34801.1]